Ascorbate and aldarate metabolism in Escherichia coli ERR2221250
Subsystem of AGORA2 Escherichia coli ERR2221250, a genome-scale metabolic model of Escherichia coli ERR2221250, version 2.01. It holds 6 reactions and 4 genes.

1. L-ascorbate 6-phosphate lactonase (ASCBPL), EC 3.1.1.-
   L-ascorbate-6-phosphate + H2O => 3-keto-L-gulonate-6-phosphate + H+  (cytosol)
   Genes: ERR2221250.contigs.RAST.CDS.4341
   MetaNetX MNXR68413

2. galactarate dehydratase (GALCTD), EC 4.2.1.42
   D-Galactarate => 5-Dehydro-4-deoxy-D-glucarate + H2O  (cytosol)
   Genes: ERR2221250.contigs.RAST.CDS.4642
   MetaNetX MNXR2498

3. 5-dehydro-4-deoxyglucarate aldolase (GLCRAL), EC 4.1.2.20
   5-Dehydro-4-deoxy-D-glucarate => 2-Hydroxy-3-oxopropanoate + Pyruvate  (cytosol)
   Genes: ERR2221250.contigs.RAST.CDS.4638
   MetaNetX MNXR2674

4. 2-dehydro-3-deoxyglucarate aldolase (EC 4.1.2.20) (2DH3DGLCA)
   2-Hydroxy-3-oxopropanoate + Pyruvate <=> 2-Dehydro-3-deoxy-D-glucarate  (cytosol)
   Genes: ERR2221250.contigs.RAST.CDS.4638
   MetaNetX MNXR6097

5. glucarate dehydratase (GLCRD), EC 4.2.1.40
   D-glucarate(2-) => 5-Dehydro-4-deoxy-D-glucarate + H2O  (cytosol)
   Genes: ERR2221250.contigs.RAST.CDS.1830
   MetaNetX MNXR2675

6. D-glucarate hydro-lyase (GLCRHL), EC 4.2.1.40
   D-glucarate(2-) => 2-Dehydro-3-deoxy-D-glucarate + H2O  (cytosol)
   Genes: ERR2221250.contigs.RAST.CDS.1830
   MetaNetX MNXR17798

Genes: ERR2221250.contigs.RAST.CDS.4638, ERR2221250.contigs.RAST.CDS.4341, ERR2221250.contigs.RAST.CDS.4642, ERR2221250.contigs.RAST.CDS.1830